Organism: Homo sapiens
Evidence: text mining, prediction, high-throughput screens or automatic expansion of pathway diagrams; not curated as such by hand

Text-mined or predicted regulation:
- Transcription factors without a cited paper, each regulates transcription of [this gene product]: CEBPA, CTCF, E2F1, EGR1, ESR1, FOXA1, HNF4A, SOX2, TFAP2C [PAZAR, DoRothEA confidence D]; HSF1 [ReMap, DoRothEA confidence D]; STAT1 [HOCOMOCO, PAZAR, DoRothEA confidence C]

Intercellular roles and location: intracellular, transmembrane, transmembrane predicted

Target: JAKMIP3
Identifier: Q5VZ66
Protein name: Janus kinase and microtubule-interacting protein 3